Organism: Arboricoccus pini. Proteins placed by automatic annotation (unreviewed entries).

Member: apolipoprotein N-acyltransferase (EC 2.3.1.269). Genes: lnt (SAMN07250955_101178, A0A212PYN3)
  N-terminal S-1,2-diacyl-sn-glyceryl-L-cysteinyl-[lipoprotein] + a glycerophospholipid = N-acyl-S-1,2-diacyl-sn-glyceryl-L-cysteinyl-[lipoprotein] + a 2-acyl-sn-glycero-3-phospholipid + H(+) [RHEA:48228]

Pathway: lipoprotein biosynthesis (N-acyl transfer) (protein modification) in Arboricoccus pini.
